One subsystem of EMBL GEMs Desulfocarbo indianensis SCBM, a genome-scale metabolic model of Desulfocarbo indianensis SCBM: 50 reactions and 4 genes.
The model file names no subsystems; reactions are grouped by the subsystem or pathway that their identifiers have in BiGG, VMH, KEGG or MetaCyc, so a group may be only a fragment of its pathway.

reaction | equation | compartment | EC | gene rule | PMID
LalaDgluMdap (tripeptide) transport via diffusion (extracellular to periplasm) | L-alanine-D-glutamate-meso-2,6-diaminoheptanedioate [extracellular space] <=> L-alanine-D-glutamate-meso-2,6-diaminoheptanedioate [periplasm] | several | - | - | -
Acetate transport via diffusion (extracellular to periplasm) | Acetate [extracellular space] <=> Acetate [periplasm] | several | - | WP_049674002.1 or WP_049676046.1 | -
L-aspartate transport via diffusion (extracellular to periplasm) | L-Aspartate [extracellular space] <=> L-Aspartate [periplasm] | several | - | - | -
Butyrate transport via diffusion (extracellular to periplasm) | Butyrate (n-C4:0) [extracellular space] <=> Butyrate (n-C4:0) [periplasm] | several | - | WP_049674002.1 or WP_049676046.1 | -
Calcium (Ca+2) transport via diffusion (extracellular to periplasm) | Calcium [extracellular space] <=> Calcium [periplasm] | several | 3.6.3.8 | WP_049674002.1 or WP_049676046.1 | -
Cadmium (Cd+2) transport via diffusion (extracellular to periplasm) | Cadmium [extracellular space] <=> Cadmium [periplasm] | several | - | WP_049674002.1 or WP_049676046.1 | -
Chloride (Cl-1) transport via diffusion (extracellular to periplasm) | Chloride [extracellular space] <=> Chloride [periplasm] | several | - | WP_049674002.1 or WP_049676046.1 | -
CO2 transport via diffusion (extracellular to periplasm) | CO2 [extracellular space] <=> CO2 [periplasm] | several | - | WP_049674002.1 or WP_049676046.1 | -
Cobalt (Co+2) transport via diffusion (extracellular to periplasm) | Co2+ [extracellular space] <=> Co2+ [periplasm] | several | - | WP_049674002.1 or WP_049676046.1 | -
Copper (Cu+2) transport via diffusion (extracellular to periplasm) | Cu2+ [extracellular space] <=> Cu2+ [periplasm] | several | - | WP_049674002.1 or WP_049676046.1 | -
L-cysteine transport via diffusion (extracellular to periplasm) | L-Cysteine [extracellular space] <=> L-Cysteine [periplasm] | several | - | - | -
Decanoate transport via diffusion (extracellular to periplasm) | Decanoate (n-C10:0) [extracellular space] <=> Decanoate (n-C10:0) [periplasm] | several | - | - | -
Ethanesulfonate transport via diffusion (extracellular to periplasm) | Ethanesulfonate [extracellular space] <=> Ethanesulfonate [periplasm] | several | - | WP_049674002.1 or WP_049676046.1 | -
Ethanol transport via diffusion (extracellular to periplasm) | Ethanol [extracellular space] <=> Ethanol [periplasm] | several | - | WP_049674002.1 or WP_049676046.1 | -
Iron (II) transport via diffusion (extracellular to periplasm) | Fe2+ [extracellular space] <=> Fe2+ [periplasm] | several | - | WP_049674002.1 or WP_049676046.1 | -
Formate transport via diffusion (extracellular to periplasm) | Formate [extracellular space] <=> Formate [periplasm] | several | - | WP_049674002.1 or WP_049676046.1 | -
Glycero-3-phosphoethanolamine transport via diffusion (extracellular to periplasm) | Sn-Glycero-3-phosphoethanolamine [extracellular space] <=> Sn-Glycero-3-phosphoethanolamine [periplasm] | several | - | - | -
Glycerophoglycerol transport via diffusion (extracellular to periplasm) | Glycerophosphoglycerol [extracellular space] <=> Glycerophosphoglycerol [periplasm] | several | - | - | -
Beta D-galactose transport via diffusion (extracellular to periplasm) | Beta D-Galactose [extracellular space] <=> Beta D-Galactose [periplasm] | several | - | - | -
D-galactose transport via diffusion (extracellular to periplasm) | D-Galactose [extracellular space] <=> D-Galactose [periplasm] | several | - | - | -
D-glucuronat transport via diffusion (extracellular to periplasm) | D-Glucuronate [extracellular space] <=> D-Glucuronate [periplasm] | several | - | WP_049674002.1 or WP_049676046.1 | -
Glycerol transport via diffusion (extracellular to periplasm) | Glycerol [extracellular space] <=> Glycerol [periplasm] | several | - | WP_049674002.1 or WP_049676046.1 | -
H2O transport via diffusion (extracellular to periplasm) | H2O [extracellular space] <=> H2O [periplasm] | several | - | WP_049673548.1 or WP_049674002.1 or WP_049676046.1 (can also be spontaneous) | -
Hydrogen transport via diffusion (extracellular to periplasm) | H2 [extracellular space] <=> H2 [periplasm] | several | - | WP_049674002.1 or WP_049676046.1 | -
L-histidine transport via diffusion (extracellular to periplasm) | L-Histidine [extracellular space] <=> L-Histidine [periplasm] | several | - | WP_082205669.1 | -
Proton transport via diffusion (extracellular to periplasm) | H+ [extracellular space] <=> H+ [periplasm] | several | - | WP_049674002.1 or WP_049676046.1 | -
Hexanoate transport via diffusion (extracellular to periplasm) | Hexanoate (n-C6:0) [extracellular space] <=> Hexanoate (n-C6:0) [periplasm] | several | - | - | -
Hypoxanthine transport via diffusion (extracellular to periplasm) | Hypoxanthine [extracellular space] <=> Hypoxanthine [periplasm] | several | - | WP_049674002.1 or WP_049676046.1 | -
L-isoleucine transport via diffusion (extracellular to periplasm) | L-Isoleucine [extracellular space] <=> L-Isoleucine [periplasm] | several | - | WP_049674002.1 or WP_049676046.1 | -
Potassium transport via diffusion (extracellular to periplasm) | Potassium [extracellular space] <=> Potassium [periplasm] | several | - | WP_049674002.1 or WP_049676046.1 | -
L-leucine transport via diffusion (extracellular to periplasm) | L-Leucine [extracellular space] <=> L-Leucine [periplasm] | several | - | WP_049674002.1 or WP_049676046.1 | -
Melibiose transport via diffusion (extracellular to periplasm) | Melibiose [extracellular space] <=> Melibiose [periplasm] | several | - | - | -
Methanol transport via diffusion (extracellular to periplasm) | Methanol [extracellular space] <=> Methanol [periplasm] | several | - | WP_049674002.1 or WP_049676046.1 | -
Magnesium (Mg+2) transport via diffusion (extracellular to periplasm) | Magnesium [extracellular space] <=> Magnesium [periplasm] | several | - | WP_049674002.1 or WP_049676046.1 | -
Manganese (Mn+2) transport via diffusion (extracellular to periplasm) | Mn2+ [extracellular space] <=> Mn2+ [periplasm] | several | - | WP_049674002.1 or WP_049676046.1 | -
Molybdate transport via diffusion (extracellular to periplasm) | Molybdate [extracellular space] <=> Molybdate [periplasm] | several | - | WP_049674002.1 or WP_049676046.1 | -
Methanesulfonate transport via diffusion (extracellular to periplasm) | Methanesulfonate [extracellular space] <=> Methanesulfonate [periplasm] | several | - | WP_049674002.1 or WP_049676046.1 | -
Sodium transport via diffusion (extracellular to periplasm) | Sodium [extracellular space] <=> Sodium [periplasm] | several | - | WP_049674002.1 or WP_049676046.1 | -
Ammonia transport via diffusion (extracellular to periplasm) | Ammonium [extracellular space] <=> Ammonium [periplasm] | several | - | WP_049674002.1 or WP_049676046.1 (can also be spontaneous) | -
Nickel transport via diffusion (extracellular to periplasm) | Nickel [extracellular space] <=> Nickel [periplasm] | several | - | WP_049674002.1 or WP_049676046.1 | -
Nitrite transport via diffusion (extracellular to periplasm) | Nitrite [extracellular space] <=> Nitrite [periplasm] | several | - | WP_049674002.1 or WP_049676046.1 | -
Nitrate transport via diffusion (extracellular to periplasm) | Nitrate [extracellular space] <=> Nitrate [periplasm] | several | - | WP_049674002.1 or WP_049676046.1 | -
Octanoate transport via diffusion (extracellular to periplasm) | Octanoate (n-C8:0) [extracellular space] <=> Octanoate (n-C8:0) [periplasm] | several | - | - | -
Phosphate transport via diffusion (extracellular to periplasm) | Phosphate [extracellular space] <=> Phosphate [periplasm] | several | - | WP_049674002.1 or WP_049676046.1 | -
Propionate transport via diffusion | Propionate (n-C3:0) [extracellular space] <=> Propionate (n-C3:0) [periplasm] | several | - | WP_049674002.1 or WP_049676046.1 | -
Pyruvate transport via diffusion (extracellular to periplasm) | Pyruvate [extracellular space] <=> Pyruvate [periplasm] | several | - | WP_049674002.1 or WP_049676046.1 | -
Ribose transport via diffusion (extracellular to periplasm) | D-Ribose [extracellular space] <=> D-Ribose [periplasm] | several | - | - | -
Sulfate transport via diffusion (extracellular to periplasm) | Sulfate [extracellular space] <=> Sulfate [periplasm] | several | - | WP_049674002.1 or WP_049676046.1 | -
L-valine transport via diffusion (extracellular to periplasm) | L-Valine [extracellular space] <=> L-Valine [periplasm] | several | - | WP_049674002.1 or WP_049676046.1 | -
Zinc (Zn+2) transport via diffusion (extracellular to periplasm) | Zinc [extracellular space] <=> Zinc [periplasm] | several | - | WP_049674002.1 or WP_049676046.1 | -

Subsystem: Transport, Outer Membrane Porin